EMBL GEMs Streptomyces viridochromogenes DSM 40736: Methylglyoxal Metabolism
Organism: Streptomyces viridochromogenes DSM 40736
4 reactions and 6 genes.
The model file names no subsystems; reactions are grouped by the subsystem or pathway that their identifiers have in BiGG, VMH, KEGG or MetaCyc, so a group may be only a fragment of its pathway.

1. Hydroxyacylglutathione hydrolase (GLYOX), EC 3.1.2.6
   H2O + (R)-S-Lactoylglutathione => Reduced glutathione + H+ + D-Lactate  (cytosol)
   Genes: WP_003987893.1 or WP_003991876.1

2. Lacaldehyde reductase (R-propane-1,2-diol forming) (LCARR), EC 1.1.1.77
   H+ + D-Lactaldehyde + NADH <=> (R)-Propane-1,2-diol + NAD+  (cytosol)

3. Methylglyoxal synthase (MGSA), EC 4.2.3.3
   Dihydroxyacetone phosphate => Methylglyoxal + Phosphate  (cytosol)
   Genes: WP_003989266.1 (can also be spontaneous)

4. Aldose reductase (methylglyoxal) (ALR2), EC 1.1.1.-
   H+ + Methylglyoxal + NADPH => Acetol + NADP+  (cytosol)
   Genes: WP_003994509.1 or WP_039931769.1 or WP_052310488.1

Genes: WP_003994509.1, WP_039931769.1, WP_052310488.1, WP_003987893.1, WP_003991876.1, WP_003989266.1